One subsystem of AGORA2 Streptococcus mutans ERR2221288, a genome-scale metabolic model of Streptococcus mutans ERR2221288, version 2.01: 44 reactions and 23 genes.

- AMP + ATP <=> 2 ADP in the cytosol. Adenylate Kinase (EC 2.7.4.3), encoded by ERR2221288.contigs.RAST.CDS.789.
- ATP => 3,5-cyclic AMP(1-) + Diphosphate in the cytosol. Adenylate Cyclase (EC 4.6.1.1), encoded by ERR2221288.contigs.RAST.CDS.1319 or ERR2221288.contigs.RAST.CDS.1319.
- ADPribose + Water => AMP + 2 proton + alpha-D-Ribose 5-phosphate in the cytosol. ADPribose Diphosphatase (EC 3.6.1.13), encoded by ERR2221288.contigs.RAST.CDS.1599 or ERR2221288.contigs.RAST.CDS.1398.
- L-aspartate + GTP + IMP => N6-(1,2-Dicarboxyethyl)-AMP + GDP + 2 proton + hydrogenphosphate in the cytosol. Adenylosuccinate Synthase (EC 6.3.4.4), encoded by ERR2221288.contigs.RAST.CDS.989.
- Water + adenosine 3,5-bismonophosphate(4-) => AMP + hydrogenphosphate in the cytosol. 3, 5-Bisphosphate Nucleotidase (EC 3.1.3.7, 3.1.3.97), no gene assigned.
- ATP + Cytidine => ADP + CMP + proton in the cytosol. ATPcytidine 5-Phosphotransferase (EC 2.7.1.213, 2.7.1.48), encoded by ERR2221288.contigs.RAST.CDS.1626.
- Cytidine + GTP => CMP + GDP + proton in the cytosol. cytidine kinase (GTP) (EC 2.7.1.213, 2.7.1.48), encoded by ERR2221288.contigs.RAST.CDS.1626.
- Cytidine + ITP(3-) => CMP + proton + IDP(3-) in the cytosol. ITPcytidine 5-phosphotransferase (EC 2.7.4.14), encoded by ERR2221288.contigs.RAST.CDS.1869.
- ATP + CMP <=> ADP + CDP in the cytosol. Cytidylate Kinase (CMP) (EC 2.7.4.14, 2.7.4.25), encoded by ERR2221288.contigs.RAST.CDS.1869.
- CDP + Reduced thioredoxin => dCDP + Water + Oxidized thioredoxin in the cytosol. Ribonucleoside-Diphosphate Reductase (CDP) (EC 1.17.4.1), encoded by ERR2221288.contigs.RAST.CDS.1843 and ERR2221288.contigs.RAST.CDS.1842 and ERR2221288.contigs.RAST.CDS.65.
- ATP + dCMP <=> ADP + dCDP in the cytosol. Cytidylate Kinase (dCMP) (EC 2.7.4.13, 2.7.4.14, 2.7.4.25), encoded by ERR2221288.contigs.RAST.CDS.1869.
- ATP + dGMP <=> ADP + dGDP in the cytosol. Deoxyguanylate Kinase (dGMP:ATP) (EC 2.7.4.12, 2.7.4.13, 2.7.4.8), encoded by ERR2221288.contigs.RAST.CDS.1665.
- ATP + Deoxyuridine => ADP + dUMP + proton in the cytosol. Deoxyuridine Kinase (ATP:Deoxyuridine) (EC 2.7.1.145, 2.7.1.21), encoded by ERR2221288.contigs.RAST.CDS.1283.
- dUMP + 5,10-Methylenetetrahydrofolate => 7,8-Dihydrofolate + dTMP in the cytosol. Thymidylate Synthase (EC 2.1.1.45), encoded by ERR2221288.contigs.RAST.CDS.722.
- ATP + dTMP => ADP + dTDP in the cytosol. DTMP Kinase (EC 2.7.4.12, 2.7.4.13, 2.7.4.9), encoded by ERR2221288.contigs.RAST.CDS.1369.
- ATP + dTDP <=> ADP + dTTP in the cytosol. Nucleoside-Diphosphate Kinase (ATP:dTDP) (EC 2.7.4.6), no gene assigned.
- Deoxyuridine + hydrogenphosphate <=> 2-Deoxy-D-ribose 1-phosphate + uracil in the cytosol. Deoxyuridine Phosphorylase (EC 2.4.2.1, 2.4.2.2, 2.4.2.3, 2.4.2.4), encoded by (ERR2221288.contigs.RAST.CDS.1153 or ERR2221288.contigs.RAST.CDS.1155) or ERR2221288.contigs.RAST.CDS.1248.
- ATP + GMP <=> ADP + GDP in the cytosol. Guanylate Kinase (GMP:ATP) (EC 2.7.4.8), encoded by ERR2221288.contigs.RAST.CDS.1665.
- Water + IMP + Nicotinamide adenine dinucleotide => proton + Nicotinamide adenine dinucleotide - reduced + Xanthosine 5-phosphate in the cytosol. IMP Dehydrogenase (EC 1.1.1.205), encoded by ERR2221288.contigs.RAST.CDS.928.
- Water + Xanthosine 5-phosphate => hydrogenphosphate + xanthosine in the cytosol. 5-Nucleotidase (XMP) (EC 3.1.3.5), encoded by ERR2221288.contigs.RAST.CDS.1169.
- hydrogenphosphate + xanthosine <=> alpha-D-Ribose 1-phosphate + Xanthine in the cytosol. Purine-Nucleoside Phosphorylase (Xanthosine) (EC 2.4.2.-, 2.4.2.1), encoded by ERR2221288.contigs.RAST.CDS.1155 or ERR2221288.contigs.RAST.CDS.1153.
- Adenosine + hydrogenphosphate <=> Adenine + alpha-D-Ribose 1-phosphate in the cytosol. Purine-Nucleoside Phosphorylase (Adenosine) (EC 2.4.2.1), encoded by ERR2221288.contigs.RAST.CDS.1155 or ERR2221288.contigs.RAST.CDS.1153.
- ATP + GDP <=> ADP + GTP in the cytosol. Nucleoside-Diphosphate Kinase (ATP:GDP) (EC 2.7.4.6), no gene assigned.
- ATP + UDP <=> ADP + UTP in the cytosol. Nucleoside-Diphosphate Kinase (ATP:UDP) (EC 2.7.4.6), no gene assigned.
- ATP + Ammonium + UTP => ADP + CTP + 2 proton + hydrogenphosphate in the cytosol. CTP Synthase (NH3) (EC 6.3.4.2), encoded by ERR2221288.contigs.RAST.CDS.598.
- CTP + Reduced thioredoxin => dCTP + Water + Oxidized thioredoxin in the cytosol. ribonucleoside-triphosphate reductase (CTP) (EC 1.17.4.2), encoded by ERR2221288.contigs.RAST.CDS.851.
- Cytidine + UTP => CMP + proton + UDP in the cytosol. UTPcytidine 5-phosphotransferase (EC 2.7.1.48), encoded by ERR2221288.contigs.RAST.CDS.1626.
- Reduced thioredoxin + UTP => dUTP + Water + Oxidized thioredoxin in the cytosol. ribonucleoside-triphosphate reductase (UTP) (EC 1.17.4.2), encoded by ERR2221288.contigs.RAST.CDS.851.
- dAMP(2-) + Water => 2-deoxyadenosine + hydrogenphosphate in the cytosol. 5-Nucleotidase (dAMP) (EC 3.1.3.5, 3.1.3.89), encoded by ERR2221288.contigs.RAST.CDS.1169.
- 2-deoxyadenosine + Water + proton => Deoxyinosine + Ammonium in the cytosol. Deoxyadenosine Deaminase (EC 3.5.4.4), encoded by ERR2221288.contigs.RAST.CDS.301.
- AMP + Water => Adenosine + hydrogenphosphate in the cytosol. 5-Nucleotidase (AMP) (EC 3.1.3.5), encoded by ERR2221288.contigs.RAST.CDS.1169.
- dGMP + Water => Deoxyguanosine + hydrogenphosphate in the cytosol. 5-Nucleotidase (dGMP) (EC 3.1.3.5, 3.1.3.89), encoded by ERR2221288.contigs.RAST.CDS.1169.
- GMP + Water => Guanosine + hydrogenphosphate in the cytosol. 5-Nucleotidase (GMP) (EC 3.1.3.5), encoded by ERR2221288.contigs.RAST.CDS.1169.
- ADP + Reduced thioredoxin => dADP + Water + Oxidized thioredoxin in the cytosol. Ribonucleoside-Diphosphate Reductase (ADP) (EC 1.17.4.1), encoded by ERR2221288.contigs.RAST.CDS.65 and ERR2221288.contigs.RAST.CDS.1842 and ERR2221288.contigs.RAST.CDS.1843.
- dATP + GMP <=> dADP + GDP in the cytosol. guanylate kinase (GMPdATP) (EC 2.7.4.8), encoded by ERR2221288.contigs.RAST.CDS.1665.
- ATP + dAMP(2-) <=> ADP + dADP in the cytosol. ATP:AMP Phosphotransferase Ec:2.7.4.11, encoded by ERR2221288.contigs.RAST.CDS.789.
- GDP + Reduced thioredoxin => dGDP + Water + Oxidized thioredoxin in the cytosol. Ribonucleoside-Diphosphate Reductase (GDP) (EC 1.17.4.1), encoded by ERR2221288.contigs.RAST.CDS.1842 and ERR2221288.contigs.RAST.CDS.65 and ERR2221288.contigs.RAST.CDS.1843.
- Reduced thioredoxin + UDP => dUDP + Water + Oxidized thioredoxin in the cytosol. Ribonucleoside-Diphosphate Reductase (UDP) (EC 1.17.4.1), encoded by ERR2221288.contigs.RAST.CDS.1843 and ERR2221288.contigs.RAST.CDS.65 and ERR2221288.contigs.RAST.CDS.1842.
- ATP + Reduced thioredoxin => dATP + Water + Oxidized thioredoxin in the cytosol. ribonucleoside-triphosphate reductase (ATP) (EC 1.17.4.2), encoded by ERR2221288.contigs.RAST.CDS.851.
- GTP + Reduced thioredoxin => dGTP + Water + Oxidized thioredoxin in the cytosol. ribonucleoside-triphosphate reductase (GTP) (EC 1.17.4.2), encoded by ERR2221288.contigs.RAST.CDS.851.
- dGTP + Water => Deoxyguanosine + triphosphate(5-) in the cytosol. Nucleoside triphosphate tripolyhydrolase (EC 3.1.5.1), encoded by ERR2221288.contigs.RAST.CDS.1890.
- AMP + triphosphate(5-) <=> ADP + Diphosphate in the cytosol. adenylate kinase (Inorganic triphosphate) (EC 2.7.4.3), encoded by ERR2221288.contigs.RAST.CDS.789.
- ATP + Thymidine => ADP + dTMP + proton in the cytosol. Thymidine Kinase (ATP:Thymidine) (EC 2.7.1.145, 2.7.1.21), encoded by ERR2221288.contigs.RAST.CDS.1283.
- ATP + UMP <=> ADP + UDP in the cytosol. UMP Kinase (EC 2.7.4.14, 2.7.4.22, 2.7.4.4), no gene assigned.

Genes: ERR2221288.contigs.RAST.CDS.789, ERR2221288.contigs.RAST.CDS.1319, ERR2221288.contigs.RAST.CDS.1599, ERR2221288.contigs.RAST.CDS.1398, ERR2221288.contigs.RAST.CDS.989, ERR2221288.contigs.RAST.CDS.598, ERR2221288.contigs.RAST.CDS.1626, ERR2221288.contigs.RAST.CDS.1869, ERR2221288.contigs.RAST.CDS.301, ERR2221288.contigs.RAST.CDS.1665, ERR2221288.contigs.RAST.CDS.1369, ERR2221288.contigs.RAST.CDS.1283, ERR2221288.contigs.RAST.CDS.1153, ERR2221288.contigs.RAST.CDS.1155, ERR2221288.contigs.RAST.CDS.1248, ERR2221288.contigs.RAST.CDS.928, ERR2221288.contigs.RAST.CDS.1169, ERR2221288.contigs.RAST.CDS.1890, ERR2221288.contigs.RAST.CDS.65, ERR2221288.contigs.RAST.CDS.1842, ERR2221288.contigs.RAST.CDS.1843, ERR2221288.contigs.RAST.CDS.851, ERR2221288.contigs.RAST.CDS.722

Subsystem: Nucleotide interconversion